Organism: Mucilaginibacter mali. Proteins placed by automatic annotation (unreviewed entries).

Other members. Genes: HQ865_08355 (A0A7D4Q2M7), HQ865_08300 (A0A7D4Q4J8)

Pathway: L-arabinan degradation (glycan metabolism) in Mucilaginibacter mali.
